Organism: Arabidopsis thaliana
Source: PlantRegMap

Targets with a motif in open or footprinted chromatin (515):
AT5G36930, AT5G44090, AT1G59910, AT2G33910, ABCI12, ALF5, AT4G32870, CML42, CYP705A12, AT5G25010, AT5G04730, CYP705A1, AT3G14140, HAG2, AT1G34050, AT5G57230, CNGC3, AT3G57700, AT5G52815, EXO70C2, BIA1, AT1G55460, AT1G30780, AT1G53325, AT4G03460,
AT4G11630, AT2G04680, AT4G22980, GER1, UXS6, HAOX1, PRL, emb1513, AT1G31220, AT1G59740, AT1G13470, AT5G66240, AT3G47090, LYK4, AT2G23200, AT5G13950, WAKL6, SOG1, AT2G28200, AT3G51330, WRKY29, AT1G55450, WDR5b, AT5G16210, LUL3,
AT1G10745, emb2739, AT2G33950, AT3G50845, AT1G68470, CYP705A5, STOP1, CYP705A33, AT1G53633, RTL1, AT2G20562, VSR5, PDE337, AT1G53350, AT5G08460, AT2G33847, AT5G44400, AT1G53635, AT3G58600, XT2, GSO1, AT3G29034, AT4G27852, AT3G47050, ATSYTF,
AT1G71200, AT1G70810, AT3G62220, AT2G21550, AT3G05730, AT3G04721, AT4G16355, AT5G25440, AT3G01730, AT1G16100, AT1G44160, AT4G08360, AT1G65500, AT5G55610, AT1G18335, AT5G50890, MRPL11, AT2G44220, ALAAT2, NHO1, PPI2, UCP3, AT4G36660, CAM3, AT3G15357,
PP2-B6, AT4G20770, AT3G25510, CLE17, CHX17, AT5G27010, AT5G05230, AT1G69450, AT1G13000, AT5G39250, EMB3127, AT1G61460, AT5G51380, AT3G63050, PYL7, AT2G40113, CERK1, AT3G51440, PROPEP3, AT3G57480, CYP81D3, AT4G13500, CYCD2;1, AT2G23520, LYK5,
AT5G42440, AT1G80450, AT2G27590, AT3G13500, AT5G53050, WAKL4, AT5G48770, AT5G22840, AT4G23515, NPR1, LECRKA4.1, MEE14, CRK26, AT1G19380, AT2G34350, AT2G42060, IWS1, PME44, CYP705A6, TOM22-V, SUT2, ZIP2, LUH, TOP3A, AT5G25920,
CBL6, AT1G69520, TTL3, FH8, AT1G49032, AT4G38820, AT2G16595, PIP5K3, PLL5, AT3G55840, NUDX25, AT1G23840, ARF1, UPS5, AT2G28270, AT5G59680, AT1G74790, AT3G20380, AT5G43100, AT4G33620, AT4G12010, CRK10, ALPHA DOX2, AT3G09480, AT1G61470,
AT1G59970, AT4G30150, AT3G14470, AT5G09630, AT3G12040, AT1G72060, AT4G26550, AT1G63230, AT5G16170, ENGase85A, UMAMIT37, AT1G65486, NiaP, AT2G21850, AT3G13525, AT2G03810, GER2, U2.2, AT1G53330, AT2G34330, UPS1, AT5G58720, AT1G72950, AT1G29179, MMD1,
AT5G62150, pEARLI4, AT5G36925, ALG10, AT4G03260, AT1G05575, MC2, AT4G22530, MED6, SKS6, FLA14, AT2G46160, AUD1, AT1G73970, TI1, FCLY, IPK2a, AT3G49410, AT3G51340, AT3G01740, FBW2, CHIA, WAVH2, AT1G69980, AT3G22410,
WRKY7, AT1G56540, PEP7, NAK, APRL5, STT3A, AT1G02360, AMT1;3, AT3G52710, MPK2, AT3G48570, AT3G63360, AT3G43890, AT3G51360, SDR5, CHI, PnsL2, AT2G46915, SDH2-3, AT5G05400, RPL12-C, AT1G59960, AT3G46600, AT5G39770, AT4G20000,
RL5, DAF1, CYP71B2, YSL3, NodGS, SULTR1;1, MOT1, EP3, AT4G24290, AT1G74270, POLA2, AT2G04090, EPC1, WRKY19, AT3G04854, UVR8, RPM1, FRU, AT5G19750, ARFD1A, PDIL1-3, AT1G50180, AT3G27845, AT1G13480, AT3G56410,
CIPK13, AT1G63860, OASA2, AT1G78190, AT4G16500, TAS3, AT4G16563, AT1G17230, ABCG42, AT1G48640, AT4G24090, RHS19, NCS1, PLL3, AT3G18790, AT3G28480, UBC33, AT1G69900, AT1G76970, AT3G50860, AT1G45015, ISU1, AT1G61400, FKF1, PCB2,
AT1G65850, ATSAC1B, AT4G40011, AT3G47670, AT3G27416, AT5G40860, TUA4, MS2, GLR2.1, NADP-ME4, NGA1, AT5G48780, AT1G22330, AT5G06190, MAPKKK14, HR3, EDA8, AT3G05390, AT1G51850, CAM2, AT5G27020, DAR6, sks4, AT1G12990, AT1G71910,
AT5G59500, KAC1, FH19, AT3G12977, PYD2, AT1G22550, EMB3137, PP2C5, AT3G46480, MEE16, AT3G09490, AT5G14020, AT1G13485, CK1, GCS1, AT3G09960, AT2G35910, PDE334, Kin3, NPR4, AT5G60760, LOL2, AT4G32360, AT5G63200, AT3G27420,
GAUT6, AMT1;1, SAE2, AT3G01830, AT3G44400, KAT3, UREG, AT5G41280, AT1G19390, AT1G10340, CRK15, AT1G05700, PSAD-2, CYP705A8, AT1G74280, AT1G02030, IOS1, ADR1-L1, AT1G52200, AT2G28450, AT5G08450, YSL8, AT2G30180, MIR157c, AT3G58610,
PHF1, AT3G15518, AT5G59270, CRK34, LPA1, AT3G26440, AT1G02610, AT1G12760, RIN4, PLDGAMMA1, NUDX27, AT2G17760, AT4G14805, VIK, AT5G11325, CAT2, TLP9, MVD1, WAKL2, AT3G48710, AT1G75710, AT2G45500, AT3G57640, MEK1, AT1G15810,
AT5G38610, TO1, PLL4, PUM23, EMB3144, AT5G11500, AT2G43620, AT5G62420, AT1G03030, AT3G57760, SIG2, AT5G44910, AT5G47980, AT2G39518, AT1G51805, AT3G12650, SRS2, AT5G24040, AT5G37210, AT5G18360, PROT2, AT3G55410, OCT2, NAXT1, AT3G62120,
AT3G01920, AT5G05820, AT1G33610, AT5G19230, AT1G05020, DFR, AT5G43960, PUP8, AT3G01820, GLP5, AT5G07360, HCF153, FUR1, ATL15, ckl4, SCRL21, AT2G01560, AT5G55131, AT5G44585, AT3G49400, SUMO3, AT1G34750, AT4G00955, DTA4, AT2G13665,
AT1G59570, AT3G50210, CER2, AT5G23340, CNX5, AT1G66780, AT1G16930, RBL6, MEE39, AT3G52105, AT2G35810, AT2G28460, PDE149, AT5G25450, BPEp, NHX4, AT5G44920, AT4G15070, AT1G22570, PLL2, AT2G19060, AT3G23175, TPR1, CBL7, IIL1,
AT1G10180, AT5G55600, EMB3147, AT2G38550, AT1G44020, CAT8, CAF1b, LOV1, AT1G13550, AT1G77122, AT1G30550, IDL1, UGT72B3, ACO2, AT1G76120, TT8, AT5G07770, TRX5, AT5G41170, AT5G38210, GTR2, AT1G25390, ATB' GAMMA, AT2G33390, AT1G55440,
CYP704A2, ATMND1, CYCD3;3, AT2G30840, AT2G28770, OTP86, AMY2, AT3G03000, SCPL19, AT4G16162, AT5G59990, NIP3;1, NIP5;1, AT3G60180, AT4G13130

Regulon: WRKY70 targets
Transcription factor gene: AT3G56400
